Organism: Lutimaribacter saemankumensis. Proteins placed by automatic annotation (unreviewed entries).

Sub-pathway: L-glutamate from L-proline
Step 2 of 2: L-glutamate gamma-semialdehyde dehydrogenase (EC 1.2.1.88); proline dehydrogenase (EC 1.5.5.2). Genes: SAMN05421850_101672 (A0A1G8HW80)
  L-glutamate 5-semialdehyde + NAD(+) + H2O = L-glutamate + NADH + 2 H(+) [RHEA:30235]
  L-proline + a quinone = (S)-1-pyrroline-5-carboxylate + a quinol + H(+) [RHEA:23784]

Pathway: L-proline degradation into L-glutamate (amino-acid degradation) in Lutimaribacter saemankumensis.
